MapMan bin: RNA biosynthesis > transcriptional regulation > transcriptional repression > transcriptional co-repressor (AFP/NINJA)
Species: Chenopodium quinoa
Database: MapMan bin assignment (MapMan store resource 546)
Identifier: 15.5.51.3
Parent bin: RNA biosynthesis > transcriptional regulation > transcriptional repression

Genes assigned to this bin (6):
aur62001139-ra, aur62003093-ra, aur62007911-ra, aur62010932-ra, aur62016540-ra, aur62021444-ra
